Organism: Pacificispira spongiicola. Proteins placed by automatic annotation (unreviewed entries).

Member: ribonucleoside-diphosphate reductase (EC 1.17.4.1). Genes: HH303_07435 (A0A7Y0DZ79), HH303_17915 (A0A7Y0HH62)
  a 2'-deoxyribonucleoside 5'-diphosphate + [thioredoxin]-disulfide + H2O = a ribonucleoside 5'-diphosphate + [thioredoxin]-dithiol [RHEA:23252]

Pathway: DNA replication (genetic information processing) in Pacificispira spongiicola.
